Vitamin B6 metabolism - Leishmania panamensis
KEGG pathway lpan00750
Organism: Leishmania panamensis (Eukaryotes > Protists > Euglenozoa > Kinetoplasts)
Genes are placed on KEGG's reference pathway by orthology. The organism may not use every step.
Only part of this genome's gene assignments is listed here.
Class: Metabolism > Metabolism of cofactors and vitamins

[Reactions]
  Pyridoxal => Pyridoxal phosphate. ATP + Pyridoxal <=> ADP + Pyridoxal phosphate (R00174, EC 2.7.1.35). Catalysed by pyridoxine kinase: LPMP_301300.
  Pyridoxine => Pyridoxine phosphate. ATP + Pyridoxine <=> ADP + Pyridoxine phosphate (R01909, EC 2.7.1.35). Catalysed by pyridoxine kinase: LPMP_301300.
  Pyridoxamine => Pyridoxamine phosphate. ATP + Pyridoxamine <=> ADP + Pyridoxamine phosphate (R02493, EC 2.7.1.35). Catalysed by pyridoxine kinase: LPMP_301300.
